Pathway: D-Amino acid metabolism - Staphylococcus nepalensis
KEGG pathway snl00470
Organism: Staphylococcus nepalensis (Prokaryotes > Bacteria > Bacilli > Staphylococcus)
The steps and any description are KEGG's general ones. This genome's genes are matched to them by orthology.
Class: Metabolism > Metabolism of other amino acids

## Reactions
- D-Ornithine <=> 5-Amino-2-oxopentanoic acid. D-Ornithine + 2-Oxo acid <=> 5-Amino-2-oxopentanoic acid + D-Amino acid (R02459, EC 2.6.1.21). Catalysed by D-alanine transaminase: BJD96_05630.
- D-Arginine <=> 5-Guanidino-2-oxopentanoate. D-Arginine + 2-Oxo acid <=> 5-Guanidino-2-oxopentanoate + D-Amino acid (R02924, EC 2.6.1.21). Catalysed by D-alanine transaminase: BJD96_05630.
- L-Alanine <=> D-Alanine (R00401, EC 5.1.1.1). Catalysed by alanine racemase: BJD96_04415, BJD96_07295.
- D-Alanine <=> Pyruvate. D-Alanine + 2-Oxoglutarate <=> Pyruvate + D-Glutamate (R01148, EC 2.6.1.21). Catalysed by D-alanine transaminase: BJD96_05630.
- D-Alanine => D-Alanyl-D-alanine. ATP + 2 D-Alanine <=> ADP + Orthophosphate + D-Alanyl-D-alanine (R01150, EC 6.3.2.4). Catalysed by D-alanine-D-alanine ligase: BJD96_04380.
- D-Alanine <=> Pyruvate. D-Amino acid + Pyruvate <=> 2-Oxo acid + D-Alanine (R01344, EC 2.6.1.21). Catalysed by D-alanine transaminase: BJD96_05630.
- D-Alanine => O-D-Alanyl-poly(ribitol phosphate). ATP + D-Alanine + Poly(ribitol phosphate) <=> AMP + Diphosphate + O-D-Alanyl-poly(ribitol phosphate) (R02718, EC 6.1.1.13). Catalysed by D-alanine--poly(phosphoribitol) ligase subunit 1: BJD96_10200; D-alanine--poly(phosphoribitol) ligase subunit 2: BJD96_10190.
- D-Glutamine => D-Glutamate. D-Glutamine + H2O <=> D-Glutamate + Ammonia (R01579, EC 3.5.1.2). Catalysed by phosphoribosylformylglycinamidine synthase subunit PurQ / glutaminase: BJD96_09580.
- D-Glutamate => UDP-N-acetylmuramoyl-L-alanyl-D-glutamate. ATP + UDP-N-acetylmuramoyl-L-alanine + D-Glutamate <=> ADP + Orthophosphate + UDP-N-acetylmuramoyl-L-alanyl-D-glutamate (R02783, EC 6.3.2.9). Catalysed by UDP-N-acetylmuramoylalanine--D-glutamate ligase: murD (BJD96_09125).
- L-Glutamate <=> D-Glutamate (R00260, EC 5.1.1.3). Catalysed by glutamate racemase: BJD96_09220.
- D-Serine <=> Pyruvate. D-Serine <=> Pyruvate + Ammonia (R00221, EC 4.3.1.18). Catalysed by D-serine dehydratase: BJD96_02530.
- L-Ornithine <=> D-Ornithine (R00672, EC 5.1.1.12). Catalysed by ornithine racemase: BJD96_03865.
- D-Phenylalanine <=> Phenylpyruvate. D-Phenylalanine + 2-Oxoglutarate <=> Phenylpyruvate + D-Glutamate (R01582, EC 2.6.1.21). Catalysed by D-alanine transaminase: BJD96_05630.
- D-Cysteine => Pyruvate. D-Cysteine + H2O <=> Hydrogen sulfide + Ammonia + Pyruvate (R01874, EC 4.4.1.15). Catalysed by D-cysteine desulfhydrase: BJD96_02115.
- meso-2,6-Diaminoheptanedioate => L-Lysine. meso-2,6-Diaminoheptanedioate <=> L-Lysine + CO2 (R00451, EC 4.1.1.20). Catalysed by diaminopimelate decarboxylase: BJD96_07290.
- D-Lysine => 6-Amino-2-oxohexanoate. D-Lysine + 2-Oxo acid <=> 6-Amino-2-oxohexanoate + D-Amino acid (R02851, EC 2.6.1.21). Catalysed by D-alanine transaminase: BJD96_05630.
